Molybdopterin biosynthesis in Ideonella dechloratans

Class: Cofactor biosynthesis. Proteins placed by automatic annotation (unreviewed entries).

Member: molybdopterin synthase (EC 2.8.1.12). Genes: F7Q92_17105 (A0A643FAW7)
  2 [molybdopterin-synthase sulfur-carrier protein]-C-terminal-Gly-aminoethanethioate + cyclic pyranopterin phosphate + H2O = molybdopterin + 2 [molybdopterin-synthase sulfur-carrier protein]-C-terminal Gly-Gly + 2 H(+) [RHEA:26333]
Member: molybdopterin adenylyltransferase (EC 2.7.7.75). Genes: F7Q92_06800 (A0A643FDY3)
  molybdopterin + ATP + H(+) = adenylyl-molybdopterin + diphosphate [RHEA:31331]
Member: molybdopterin molybdotransferase (EC 2.10.1.1). Genes: F7Q92_19515 (A0A643F6P6), F7Q92_08270 (A0A643FDN0)
  adenylyl-molybdopterin + molybdate = Mo-molybdopterin + AMP + H(+) [RHEA:35047]
Member: GTP 3',8-cyclase (EC 4.1.99.22). Genes: moaA (F7Q92_19470, A0A643F9E1)
  GTP + AH2 + S-adenosyl-L-methionine = (8S)-3',8-cyclo-7,8-dihydroguanosine 5'-triphosphate + 5'-deoxyadenosine + L-methionine + A + H(+) [RHEA:49576]
Member: cyclic pyranopterin monophosphate synthase (EC 4.6.1.17). Genes: moaC (F7Q92_14130, A0A643FC99)
  (8S)-3',8-cyclo-7,8-dihydroguanosine 5'-triphosphate = cyclic pyranopterin phosphate + diphosphate [RHEA:49580]
